L-glutamate biosynthesis via GLT pathway in Stachybotrys elegans

Class: Amino-acid biosynthesis. Proteins placed by automatic annotation (unreviewed entries).

Sub-pathway: L-glutamate from 2-oxoglutarate and L-glutamine (NAD(+) route)
Step 1 of 1: glutamate synthase (NADH) (EC 1.4.1.14). Genes: B0I35DRAFT_477472 (A0A8K0WSK7)
  2 L-glutamate + NAD(+) = L-glutamine + 2-oxoglutarate + NADH + H(+) [RHEA:13753]
